Pathway: Streptomycin biosynthesis - Azonexus hydrophilus
KEGG pathway ahv00521
Organism: Azonexus hydrophilus (Prokaryotes > Bacteria > Betaproteobacteria > Azonexus)
Derived from the reference map by orthology, which does not show that the pathway is active here.
Class: Metabolism > Biosynthesis of other secondary metabolites

## dTDP-L-Rha biosynthesis, Glc-1P => dTDP-L-Rha (module M00793, complete in this genome)
Step 1: D-Glucose 1-phosphate => dTDP-glucose. dTTP + D-Glucose 1-phosphate <=> Diphosphate + dTDP-glucose (R02328, EC 2.7.7.24). Catalysed by glucose-1-phosphate thymidylyltransferase: rfbA (AADV58_00680), rfbA (AADV58_12930).
Step 2: dTDP-glucose => dTDP-4-oxo-6-deoxy-D-glucose. dTDP-glucose <=> dTDP-4-oxo-6-deoxy-D-glucose + H2O (R06513, EC 4.2.1.46). Catalysed by dTDP-glucose 4,6-dehydratase: rfbB (AADV58_12935).
Step 3: dTDP-4-oxo-6-deoxy-D-glucose <=> dTDP-4-dehydro-beta-L-rhamnose (R06514, EC 5.1.3.13). Catalysed by dTDP-4-dehydrorhamnose 3,5-epimerase: rfbC (AADV58_12925), rfbC (AADV58_14590).
Step 4: dTDP-4-dehydro-beta-L-rhamnose => dTDP-L-rhamnose. dTDP-L-rhamnose + NADP+ <=> dTDP-4-dehydro-beta-L-rhamnose + NADPH + H+ (R02777, EC 1.1.1.133). Catalysed by dTDP-4-dehydrorhamnose reductase: rfbD (AADV58_11040).

## Further reactions
D-Glucose 1-phosphate <=> D-Glucose 6-phosphate (R08639, EC 5.4.2.2). Catalysed by phosphomannomutase / phosphoglucomutase: AADV58_06070.
1D-myo-Inositol 3-phosphate => myo-Inositol. 1D-myo-Inositol 3-phosphate + H2O <=> myo-Inositol + Orthophosphate (R01187, EC 3.1.3.25). Catalysed by myo-inositol-1(or 4)-monophosphatase: AADV58_08440.

## Modules complete in this genome
dTDP-L-Rha biosynthesis, Glc-1P => dTDP-L-Rha (M00793)
